A KEGG organism pathway
Organism: Magnetospirillum gryphiswaldense MSR-1 (Prokaryotes > Bacteria > Alphaproteobacteria > Magnetospirillum)
Projected from a reference pathway through KEGG orthologs, so not all of it need apply to this organism.

Genes
  rpoB (MSR1_00430): DNA-directed RNA polymerase subunit beta [K03043; EC 2.7.7.6]
  rpoC (MSR1_00440): DNA-directed RNA polymerase subunit beta' [K03046; EC 2.7.7.6]
  rpoA (MSR1_00760): DNA-directed RNA polymerase subunit alpha [K03040; EC 2.7.7.6]
  rpoZ (MSR1_11800): DNA-directed RNA polymerase subunit omega [K03060; EC 2.7.7.6]

The pathway described above: RNA polymerase - Magnetospirillum gryphiswaldense MSR-1
KEGG pathway mgry03020
Class: Genetic Information Processing > Transcription
